# Quorum sensing - Lactobacillus helsingborgensis
KEGG pathway lhs02024
Organism: Lactobacillus helsingborgensis (Prokaryotes > Bacteria > Bacilli > Lactobacillus)
The steps and any description are KEGG's general ones. This genome's genes are matched to them by orthology.
Class: Cellular Processes > Cellular community - prokaryotes

Quorum sensing (QS) is a regulatory system that allows bacteria to share information about cell density and adjust gene expression accordingly. All QS bacteria produce and release chemical signal molecules called autoinducers (AIs) that increase in concentration as a function of cell density. The most commonly studied AIs belong to one of the following three categories: acylated homoserine lactones, also referred to as AI-1, used by Gram-negative bacteria; peptide signals, used by Gram-positive bacteria; and AI-2, used by both Gram-negative and Gram-positive bacteria. QS can be divided into at least 4 steps: production of AIs by the bacterial cell; release of AIs, either actively or passively, into the surrounding environment; recognition of AIs by specific receptors; and leading to changes in gene regulation once they exceed a threshold concentration. The processes controlled by QS include virulence, competence, conjugation, antibiotic production, motility, sporulation, and biofilm formation.

## Genes
- DLD54_01185: branched-chain amino acid ABC transporter substrate-binding protein [K01999]
- DLD54_01190: branched-chain amino acid ABC transporter permease [K01997]
- DLD54_01195: branched-chain amino acid ABC transporter permease [K01998]
- DLD54_01200: ABC transporter ATP-binding protein [K01995]
- DLD54_01205: ABC transporter ATP-binding protein [K01996]
- ribD (DLD54_01525): bifunctional diaminohydroxyphosphoribosylaminopyrimidine deaminase/5-amino-6-(5-phosphoribosylamino)uracil reductase RibD [K11752; EC 3.5.4.26, 1.1.1.193]
- DLD54_05310: oligopeptide ABC transporter substrate-binding protein [K02035]
- DLD54_05315: oligopeptide ABC transporter substrate-binding protein [K02035]
- DLD54_05320: oligopeptide ABC transporter substrate-binding protein [K02035]
- DLD54_05855: oligopeptide ABC transporter substrate-binding protein [K02035]
- DLD54_05330: peptide ABC transporter permease [K02033]
- DLD54_05325: peptide ABC transporter permease [K02034]
- DLD54_05340: ABC transporter ATP-binding protein [K02031]
- DLD54_05335: ABC transporter ATP-binding protein [K02032]
- DLD54_02070: tagatose-bisphosphate aldolase [K01635; EC 4.1.2.40]
- DLD54_05655: insertase [K03217]
- DLD54_08745: protein translocase component YidC [K03217]
- DLD54_06415: preprotein translocase subunit SecE [K03073]
- DLD54_02445: preprotein translocase subunit SecG [K03075]
- DLD54_06650: preprotein translocase subunit SecY [K03076]
- yajC (DLD54_06150): preprotein translocase subunit YajC [K03210]
- DLD54_03130: preprotein translocase subunit SecA [K03070; EC 7.4.2.8]
- DLD54_05295: signal recognition particle-docking protein FtsY [K03110]
- DLD54_05260: signal recognition particle protein [K03106; EC 3.6.5.4]
- DLD54_06225: hypothetical protein [K20483; EC 3.13.2.4]
- DLD54_06220: hypothetical protein [K20484; EC 3.13.2.4]
- DLD54_03235: lantibiotic ABC transporter ATP-binding protein [K20490]
- DLD54_03240: hypothetical protein [K20491]
- DLD54_03245: lantibiotic ABC transporter permease [K20492]
